# Penicillin and cephalosporin biosynthesis - Thalassoporum mexicanum
KEGG pathway pseu00311
Organism: Thalassoporum mexicanum (Prokaryotes > Bacteria > Cyanobacteriota > Thalassoporum)
Derived from the reference map by orthology, which does not show that the pathway is active here.
Class: Metabolism > Biosynthesis of other secondary metabolites

Penicillins (Penams) and cephalosporins (cephems) are beta-lactam antibiotics containing 6-aminopenicillanate (6-APA) and 7-aminocephalosporanate (7-ACA) nuclei, respectively. 6-APA and 7-ACA are key intermediates for a variety of semisynthetic penicillin and cephalosporin derivatives. Penicillins are produced only by fungi, while cephalosporins (including cephamycins) are produced by fungi and bacteria. Both antibiotics are synthesized from L-2-aminoadipate, L-cysteine and L-valine through a common pathway. It starts with the condensation of these three amino acids by the non-ribosomal peptide synthetase to form the tripeptide delta-(L-2-aminoadipyl)-L-cysteinyl-D-valine (ACV). The linear ACV tripeptide is then converted to bicyclic isopenicillin N by isopenicillin N synthase, in which the beta-lactam ring is formed. Isopenicillin N is the branch point of penicillin and cephalosporin pathways.

Reactions:
* Isopenicillin N <=> Penicillin N (R04147, EC 5.1.1.17). Catalysed by isopenicillin-N epimerase: Pse7367_0560.
* Penicillin => Penicilloic acid. Penicillin + H2O <=> Penicilloic acid (R06363, EC 3.5.2.6). Catalysed by beta-lactamase class A: Pse7367_0535.

Compounds on the reference map, across all species:
L-Cysteine; L-Valine; Penicillin; Cephalosporin C; L-2-Aminoadipate; 6-Aminopenicillanate; Deacetylcephalosporin C; (7R)-7-(5-Carboxy-5-oxopentanoyl)aminocephalosporinate; delta-(L-2-Aminoadipyl)-L-cysteinyl-D-valine; Isopenicillin N; Penicillin N; Deacetoxycephalosporin C; Cephamycin C; Penicilloic acid; O-Carbamoyl-deacetylcephalosporin C; 7a-Hydroxy-O-carbamoyl-deacetylcephalosporin C; 7-Aminocephalosporanic acid; (7R)-7-(4-Carboxybutanamido)cephalosporanate

Related pathways:
* Lysine degradation
